A KEGG organism pathway
Organism: Candidatus Ecksteinia adelgidicola (Prokaryotes > Bacteria > other Gammaproteobacteria > unclassified Gammaproteobacteria)
Projected from a reference pathway through KEGG orthologs, so not all of it need apply to this organism.
Only part of this genome's gene assignments is listed here.

Reactions:
Pantetheine 4'-phosphate <=> Dephospho-CoA. ATP + Pantetheine 4'-phosphate <=> Diphosphate + Dephospho-CoA (R03035, EC 2.7.7.3). Catalysed by pantetheine-phosphate adenylyltransferase: coaD (F7X37_00377).
Dephospho-CoA => CoA. ATP + Dephospho-CoA <=> ADP + CoA (R00130, EC 2.7.1.24). Catalysed by dephospho-CoA kinase: coaE (F7X37_00355).
CoA + Apo-[acyl-carrier protein] => Acyl-carrier protein + Adenosine 3',5'-bisphosphate. CoA + Apo-[acyl-carrier protein] <=> Adenosine 3',5'-bisphosphate + Acyl-carrier protein (R01625, EC 2.7.8.7). Catalysed by holo-[acyl-carrier protein] synthase: acpS (F7X37_00282).

This pathway is Pantothenate and CoA biosynthesis - Candidatus Ecksteinia adelgidicola.
KEGG pathway eag00770
Class: Metabolism > Metabolism of cofactors and vitamins
